L-phenylalanine biosynthesis in Paraburkholderia phytofirmans OLGA172

Class: Amino-acid biosynthesis. Proteins placed by automatic annotation (unreviewed entries).

Sub-pathway: phenylpyruvate from prephenate
Step 1 of 1: prephenate dehydratase (EC 4.2.1.51); chorismate mutase (EC 5.4.99.5). Genes: AYM40_15155 (A0A167W2C0)
  prephenate + H(+) = 3-phenylpyruvate + CO2 + H2O [RHEA:21648]
  chorismate = prephenate [RHEA:13897]
